EMBL GEMs Jejuia pallidilutea JCM 19301: Alanine and Aspartate Metabolism
Organism: Jejuia pallidilutea JCM 19301
4 reactions and 5 genes.
The model file names no subsystems; reactions are grouped by the subsystem or pathway that their identifiers have in BiGG, VMH, KEGG or MetaCyc, so a group may be only a fragment of its pathway.

- L-Alanine ⇌ D-Alanine in the cytosol. Alanine racemase (EC 5.1.1.1), encoded by WP_042240033.1.
- L-Asparagine + H2O → L-Aspartate + Ammonium in the cytosol. L-asparaginase (EC 3.5.1.38), encoded by WP_042240548.1 or WP_042242304.1.
- 2-Oxoglutarate + L-Aspartate ⇌ L-Glutamate + Oxaloacetate in the cytosol. Aspartate transaminase (EC 2.6.1.1), encoded by WP_042241748.1 or WP_042244930.1.
- L-Asparagine + H2O → L-Aspartate + Ammonium in the periplasm. L-asparaginase (EC 3.5.1.38), encoded by WP_042242304.1.